Pyruvate metabolism in Streptococcus oriscaviae
Subsystem of 2781599.3 (emmamglass/ProbioticsAndWomensHealth), a genome-scale metabolic model of Streptococcus oriscaviae. It holds 7 reactions and 16 genes.
The model file names no subsystems; reactions are grouped by the subsystem or pathway that their identifiers have in BiGG, VMH, KEGG or MetaCyc, so a group may be only a fragment of its pathway.
Identifiers like ssk:SSUD12_1690 are KEGG genes, often of other species, which seem to stand in for this genome's matching genes.

- Acetylphosphate + H2O -> Acetate + Phosphate + H+ in the cytosol. Acylphosphatase (EC 3.6.1.7), encoded by ssk:SSUD12_1690.
- (R)-S-Lactoylglutathione <-> GSH + 2-Oxopropanal in the cytosol. (R)-S-Lactoylglutathione methylglyoxal-lyase (isomerizing) (EC 4.4.1.5), encoded by sang:SAIN_1581 or ssut:TL13_1437 or ssi:SSU1175 or moc:BB934_28830.
- H2O + (R)-S-Lactoylglutathione <-> D-Lactate + GSH + H+ in the cytosol. Glyoxalase Ii (EC 3.1.2.6), encoded by erm:EYR00_07515 or ccl:Clocl_3760 or dva:DAD186_09530 or lul:LPB138_05185 or phx:KGNDJEFE_00345 or ssut:TL13_1217 or bmq:BMQ_1736.
- ATP + Phosphate + Pyruvate -> PPi + AMP + Phosphoenolpyruvate + 2 H+ in the cytosol. Ppdk (EC 2.7.9.1), encoded by gmo:NCTC11323_01261.
- NTP + Pyruvate <-> NDP + Phosphoenolpyruvate + H+ in the cytosol. NTP:pyruvate O2-phosphotransferase (EC 2.7.1.40), encoded by ssk:SSUD12_1393.
- H2O + CO2 + Phosphoenolpyruvate <-> Phosphate + Oxaloacetate + H+ in the cytosol. Phosphoenolpyruvate Carboxylase (EC 4.1.1.31), encoded by ssut:TL13_0550.
- CoA + Pyruvate <-> Acetyl-CoA + Formate in the cytosol. Pyruvate Formate Lyase (EC 2.3.1.54), encoded by sst:SSUST3_0206.